Butanoate metabolism in [Clostridium] aminophilum

Class: Lipid metabolism. Proteins placed by automatic annotation (unreviewed entries).

Member. Genes: SAMN04487771_102218 (A0A1I0EZU8)
  butanoate + acetyl-CoA = butanoyl-CoA + acetate [RHEA:30071]
Other members. Genes: SAMN04487771_102221 (A0A1I0F0M3)
